Organism: Oryza longistaminata
Source: PlantRegMap
Method: promoter scan with the factor's binding motif, no further support

Genes with the motif in their promoter (362):
KN539094.1_FG016, KN539237.1_FG004, KN538893.1_FG037, KN541514.1_FG002, KN538682.1_FG008, KN538895.1_FG033, KN539337.1_FG009, KN539116.1_FG003, KN542973.1_FG001, KN539289.1_FG007, KN542522.1_FG002, KN539674.1_FG002, KN538751.1_FG056, KN543338.1_FG002, KN540225.1_FG001, KN539408.1_FG003, KN539309.1_FG006, KN540261.1_FG005, KN542733.1_FG002, KN540800.1_FG005, KN542668.1_FG001, KN538703.1_FG006, KN539377.1_FG006, KN538861.1_FG003, KN541340.1_FG001,
KN539701.1_FG004, KN541368.1_FG002, KN540423.1_FG001, KN538695.1_FG073, KN540859.1_FG001, KN538700.1_FG083, KN538898.1_FG022, KN539910.1_FG006, KN539974.1_FG007, AMDW01068231.1_FG001, KN539537.1_FG003, KN539850.1_FG005, KN543123.1_FG001, KN542761.1_FG001, KN540213.1_FG004, KN541756.1_FG001, KN539751.1_FG007, KN538772.1_FG013, KN539342.1_FG009, KN539260.1_FG012, KN540204.1_FG003, KN542632.1_FG002, KN539017.1_FG003, KN539067.1_FG001, KN540992.1_FG004,
KN542662.1_FG001, KN538713.1_FG097, KN539666.1_FG007, KN543758.1_FG001, KN538684.1_FG145, KN539229.1_FG001, AMDW01037011.1_FG001, KN538685.1_FG151, KN539943.1_FG002, KN540431.1_FG001, KN538681.1_FG103, KN539326.1_FG004, KN539184.1_FG007, KN541374.1_FG001, KN539843.1_FG007, KN538770.1_FG031, KN542830.1_FG003, KN539905.1_FG005, KN539484.1_FG007, KN538785.1_FG052, KN540196.1_FG004, KN541854.1_FG001, KN541348.1_FG001, KN542232.1_FG002, KN539293.1_FG006,
KN539824.1_FG004, KN538916.1_FG017, KN538877.1_FG009, KN539214.1_FG008, KN539576.1_FG005, KN541466.1_FG001, KN539242.1_FG011, KN538976.1_FG009, KN542278.1_FG001, KN539647.1_FG008, KN538899.1_FG006, KN539384.1_FG010, KN540074.1_FG008, KN539315.1_FG011, KN540002.1_FG003, KN538728.1_FG006, KN540106.1_FG001, KN539230.1_FG005, KN538786.1_FG011, KN540997.1_FG002, KN538881.1_FG009, KN539690.1_FG003, KN542617.1_FG001, KN541130.1_FG003, KN539990.1_FG003,
KN540326.1_FG002, KN543027.1_FG001, KN538871.1_FG010, KN540842.1_FG001, KN539706.1_FG004, KN538871.1_FG007, KN539264.1_FG006, KN540649.1_FG003, KN538873.1_FG010, KN539310.1_FG017, KN539513.1_FG009, KN541013.1_FG003, KN542200.1_FG002, KN541100.1_FG001, KN542068.1_FG002, KN540941.1_FG001, LTP1, KN539126.1_FG005, KN538707.1_FG010, KN538731.1_FG035, KN540222.1_FG007, AMDW01036475.1_FG001, KN538899.1_FG004, KN541438.1_FG002, KN539481.1_FG008,
KN540145.1_FG002, KN538756.1_FG011, KN538800.1_FG047, KN538685.1_FG012, KN540443.1_FG008, KN538682.1_FG020, KN539216.1_FG011, KN541710.1_FG003, KN539939.1_FG002, KN540073.1_FG003, KN540503.1_FG005, AMDW01040170.1_FG001, KN542166.1_FG001, KN539949.1_FG009, KN539459.1_FG002, KN538684.1_FG159, KN540968.1_FG002, KN539540.1_FG008, KN538985.1_FG018, KN540254.1_FG004, KN541105.1_FG005, KN538681.1_FG301, KN541208.1_FG001, KN538828.1_FG043, KN538893.1_FG004,
KN538725.1_FG060, KN539309.1_FG008, KN541570.1_FG002, KN540834.1_FG002, KN540431.1_FG004, KN539427.1_FG005, KN544061.1_FG001, KN539916.1_FG003, KN539073.1_FG001, KN541133.1_FG003, KN540553.1_FG001, KN539982.1_FG007, KN539412.1_FG009, KN538857.1_FG004, KN538996.1_FG003, KN539514.1_FG003, KN540859.1_FG002, KN539608.1_FG009, KN541184.1_FG002, KN540360.1_FG006, KN539041.1_FG011, KN539390.1_FG003, KN539254.1_FG008, KN539037.1_FG007, KN541258.1_FG003,
KN540427.1_FG002, KN540191.1_FG001, KN539396.1_FG006, KN538793.1_FG015, KN540557.1_FG003, KN539588.1_FG006, KN538754.1_FG021, KN539077.1_FG009, KN539220.1_FG010, KN538981.1_FG003, KN539888.1_FG005, KN539079.1_FG009, KN541960.1_FG004, KN539682.1_FG005, KN538865.1_FG020, KN538701.1_FG056, KN540705.1_FG002, KN539256.1_FG008, KN538720.1_FG009, KN538807.1_FG056, KN540237.1_FG003, KN539016.1_FG006, KN538782.1_FG009, KN539344.1_FG004, KN541652.1_FG001,
KN539466.1_FG003, KN540261.1_FG002, KN539870.1_FG007, KN538783.1_FG028, KN538964.1_FG010, KN539239.1_FG006, KN540497.1_FG008, KN540357.1_FG002, KN539731.1_FG001, KN538901.1_FG012, KN539260.1_FG004, KN540655.1_FG002, KN539923.1_FG005, KN539587.1_FG006, KN540345.1_FG006, KN539673.1_FG004, KN539196.1_FG002, KN538852.1_FG004, KN540197.1_FG002, KN539144.1_FG005, KN538728.1_FG042, KN541699.1_FG003, KN540376.1_FG002, KN539953.1_FG001, KN539299.1_FG001,
KN542922.1_FG002, KN540098.1_FG003, KN538964.1_FG001, KN539576.1_FG002, KN543079.1_FG002, KN540063.1_FG001, KN538759.1_FG005, KN539171.1_FG013, KN541389.1_FG002, KN541237.1_FG001, KN539658.1_FG002, KN538781.1_FG002, KN539290.1_FG004, KN538807.1_FG055, KN539689.1_FG004, KN538684.1_FG015, KN540929.1_FG004, KN539789.1_FG004, KN539103.1_FG003, KN539175.1_FG004, KN544715.1_FG001, KN543167.1_FG002, KN538754.1_FG009, KN538682.1_FG143, KN538761.1_FG004,
KN538833.1_FG019, KN540181.1_FG004, KN544648.1_FG001, KN538980.1_FG010, KN540727.1_FG003, KN539851.1_FG006, KN539198.1_FG008, KN538749.1_FG036, KN540962.1_FG003, KN540425.1_FG002, KN540024.1_FG003, KN538750.1_FG014, KN540418.1_FG001, KN541348.1_FG003, KN539241.1_FG004, KN541732.1_FG003, KN541034.1_FG002, KN542452.1_FG001, KN539614.1_FG003, KN539083.1_FG010, KN542032.1_FG001, KN538733.1_FG003, KN538898.1_FG006, KN538964.1_FG002, KN539142.1_FG006,
KN547068.1_FG001, KN539008.1_FG003, KN540826.1_FG003, KN538685.1_FG149, KN544699.1_FG001, KN539008.1_FG019, KN538967.1_FG003, KN539995.1_FG005, KN539202.1_FG006, KN539888.1_FG002, KN538733.1_FG012, KN538808.1_FG040, KN541658.1_FG001, KN539630.1_FG007, KN538859.1_FG005, KN539123.1_FG003, AMDW01043678.1_FG001, KN540773.1_FG005, KN539540.1_FG009, KN541414.1_FG005, KN539532.1_FG003, KN539747.1_FG004, KN539070.1_FG013, KN538744.1_FG009, AMDW01033156.1_FG001,
KN539021.1_FG009, KN541038.1_FG003, KN538745.1_FG072, KN538704.1_FG004, KN538784.1_FG011, KN539695.1_FG001, KN540184.1_FG010, KN543986.1_FG001, KN538740.1_FG016, KN542149.1_FG001, KN542964.1_FG002, KN539963.1_FG013, AMDW01038142.1_FG001, KN541686.1_FG003, KN539400.1_FG017, KN541354.1_FG002, KN542864.1_FG001, KN540395.1_FG003, KN541659.1_FG002, KN538727.1_FG010, KN540066.1_FG006, KN539604.1_FG002, KN540865.1_FG002, KN539265.1_FG012, KN538684.1_FG196,
KN539528.1_FG015, KN539410.1_FG004, KN539960.1_FG007, KN541731.1_FG002, KN539110.1_FG004, KN539155.1_FG003, KN542086.1_FG001, KN540388.1_FG002, KN538698.1_FG069, KN540647.1_FG002, KN540513.1_FG002, KN540415.1_FG002, KN541201.1_FG001, AMDW01040753.1_FG001, KN543239.1_FG001, KN538818.1_FG009, KN538682.1_FG179, KN543923.1_FG001, KN540516.1_FG007, KN542428.1_FG001, KN539155.1_FG016, KN540194.1_FG005, KN542636.1_FG001, KN542598.1_FG002, KN540624.1_FG002,
KN538868.1_FG013, KN539642.1_FG001, KN540795.1_FG001, KN541049.1_FG002, KN539424.1_FG014, KN540872.1_FG003, KN539529.1_FG003, KN538811.1_FG010, KN540846.1_FG002, KN538724.1_FG007, KN540579.1_FG004, KN539546.1_FG006

Regulon: KN539478.1_FG004 targets
